Organism: Methanomethylovorans hollandica DSM 15978. Proteins placed by automatic annotation (unreviewed entries).

Sub-pathway: isopentenyl diphosphate from (R)-mevalonate
Step 1 of 3: mevalonate kinase (EC 2.7.1.36). Genes: mvk (Metho_1635, L0L0R4)
  (R)-mevalonate + ATP = (R)-5-phosphomevalonate + ADP + H(+) [RHEA:17065]

Pathway: isopentenyl diphosphate biosynthesis via mevalonate pathway (isoprenoid biosynthesis) in Methanomethylovorans hollandica DSM 15978.
